Gut microbiome atlas model msp_1041: Alanine, aspartate and glutamate metabolism
Organism: unclassified Blautia (metagenomic species pangenome msp_1041)
15 reactions.
The model file names no subsystems; reactions are grouped by the subsystem or pathway that their identifiers have in BiGG, VMH, KEGG or MetaCyc, so a group may be only a fragment of its pathway.

reaction | equation | compartment | EC | gene rule | PMID
rxn00184: L-Glutamate:NADP+ oxidoreductase (deaminating) | NADPH + NH3 + 2-Oxoglutarate + H+ → H2O + NADP + L-Glutamate | cytosol | 1.4.1.3, 1.4.1.4 | - | -
rxn00187: L-Glutamate:ammonia ligase (ADP-forming) | ATP + NH3 + L-Glutamate → ADP + Phosphate + L-Glutamine + H+ | cytosol | 6.3.1.2 | - | -
rxn00085: L-Glutamate:NADP+ oxidoreductase (transaminating) | NADPH + 2-Oxoglutarate + L-Glutamine + H+ → NADP + 2 L-Glutamate | cytosol | 1.4.1.13 | - | -
rxn00191: L-Alanine:2-oxoglutarate aminotransferase | 2-Oxoglutarate + L-Alanine ⇌ Pyruvate + L-Glutamate | cytosol | 2.6.1.2 | - | -
rxn00278: L-Alanine:NAD+ oxidoreductase (deaminating) | NADH + NH3 + Pyruvate + H+ → H2O + NAD + L-Alanine | cytosol | 1.4.1.1 | - | -
rxn00260: L-Aspartate:2-oxoglutarate aminotransferase | 2-Oxoglutarate + L-Aspartate ⇌ L-Glutamate + Oxaloacetate | cytosol | 2.6.1.1 | - | -
rxn01204: 4-Aminobutanoate:2-oxoglutarate aminotransferase | 2-Oxoglutarate + GABA ⇌ L-Glutamate + 4-Oxobutanoate | cytosol | 2.6.1.19 | - | -
rxn00189: L-Glutamine amidohydrolase | H2O + L-Glutamine → NH3 + L-Glutamate | cytosol | 3.5.1.2, 3.5.1.38, 6.3.5.5 | - | -
rxn00416: L-aspartate:L-glutamine amido-ligase (AMP-forming) | H2O + ATP + L-Aspartate + L-Glutamine → PPi + AMP + L-Glutamate + L-Asparagine | cytosol | 6.3.5.4 | - | -
rxn00342: L-Asparagine amidohydrolase | H2O + L-Asparagine → NH3 + L-Aspartate | cytosol | 3.5.1.1, 3.5.1.38 | - | -
rxn00262: L-Aspartic acid:oxygen oxidoreductase (deaminating) | H2O + O2 + L-Aspartate → NH3 + H2O2 + Oxaloacetate | cytosol | 1.4.3.2, 1.4.3.16 | - | -
rxn00340: L-Aspartate:ammonia ligase (AMP-forming) | ATP + NH3 + L-Aspartate → PPi + AMP + L-Asparagine | cytosol | 6.3.1.1 | - | -
rxn01434: L-Citrulline:L-aspartate ligase (AMP-forming) | ATP + L-Aspartate + Citrulline ⇌ PPi + AMP + L-Argininosuccinate | cytosol | 6.3.4.5 | - | -
rxn00802: N-(L-Argininosuccinate) arginie-lyase | L-Argininosuccinate → L-Arginine + Fumarate | cytosol | 4.3.2.1 | - | -
rxn00555: L-Glutamine:D-fructose-6-phosphate aminotransferase (hexose | L-Glutamine + D-fructose-6-phosphate → L-Glutamate + D-Glucosamine phosphate | cytosol | 2.6.1.16 | - | -